One subsystem of EMBL GEMs Halomonas desiderata SP1, a genome-scale metabolic model of Halomonas desiderata SP1: 11 reactions and 9 genes.
The model file names no subsystems; reactions are grouped by the subsystem or pathway that their identifiers have in BiGG, VMH, KEGG or MetaCyc, so a group may be only a fragment of its pathway.

- H2O + Two linked disacharide pentapeptide and tripeptide murein units (uncrosslinked, middle of chain) -> D-Alanine + Two linked disacharide tetrapeptide and tripeptide murein units (uncrosslinked, middle of chain) in the periplasm. Murein D,D-carboxypeptidase (murein5p3p) (periplasm) (EC 3.4.16.4), encoded by WP_086508627.1 or WP_086508759.1 or WP_086509526.1.
- 2 Undecaprenyl-diphospho-N-acetylmuramoyl-(N-acetylglucosamine)-L-ala-D-glu-meso-2,6-diaminopimeloyl-D-ala-D-ala [cytosol] -> 2 H+ [cytosol] + 2 Undecaprenyl diphosphate [cytosol] + Two linked disacharide pentapeptide murein units (uncrosslinked, middle of chain) [periplasm]. Murein polymerizing transglycosylase, encoded by C4S71_RS21490 [WP_086509310_1] or WP_086510041.1 or (murJ [WP_086508060_1] and WP_086510041.1).
- Two linked disacharide pentapeptide murein units (uncrosslinked, middle of chain) -> D-Alanine + Two disacharide linked murein units, pentapeptide crosslinked tetrapeptide (A2pm->D-ala) (middle of chain) in the periplasm. Murein crosslinking transpeptidase 1A:(A2pm->D-ala) (periplasm), encoded by mrdA [WP_086508699_1] or C4S71_RS21490 [WP_086509310_1] or WP_086509824.1 or WP_086510041.1.
- H2O + Two disacharide linked murein units, pentapeptide crosslinked tetrapeptide (A2pm->D-ala) (middle of chain) -> D-Alanine + Two disacharide linked murein units, tetrapeptide corsslinked tetrapeptide (A2pm->D-ala) (middle of chain) in the periplasm. Murein D,D-carboxypeptidase (murein5px4p) (periplasm) (EC 3.4.16.4), encoded by WP_086508627.1 or WP_086508759.1 or WP_086509526.1.
- Two linked disacharide pentapeptide murein units (uncrosslinked, middle of chain) -> D-Alanyl-D-alanine + Two disacharide linked murein units, pentapeptide corsslinked tripeptide (A2pm->A2pm) (middle of chain) in the periplasm. Murein crosslinking transpeptidase 1B:(A2pm->A2pm) (periplasm), encoded by C4S71_RS21490 [WP_086509310_1] or WP_086510041.1.
- H2O + Two disacharide linked murein units, pentapeptide corsslinked tripeptide (A2pm->A2pm) (middle of chain) -> D-Alanyl-D-alanine + Two disacharide linked murein units, tripeptide crosslinked tripeptide (A2pm->A2pm) (middle of chain) in the periplasm. Murein L,D-carboxypeptidase (murein5px3p) (periplasm) (EC 3.4.17.13), no gene assigned.
- H2O + Two linked disacharide pentapeptide murein units (uncrosslinked, middle of chain) -> D-Alanine + Two linked disacharide pentapeptide and tetrapeptide murein units (uncrosslinked, middle of chain) in the periplasm. Murein D,D-carboxypeptidase (murein5p5p) (periplasm) (EC 3.4.16.4), encoded by WP_086508627.1 or WP_086508759.1 or WP_086509526.1.
- H2O + Two linked disacharide pentapeptide and tetrapeptide murein units (uncrosslinked, middle of chain) -> D-Alanine + Two linked disacharide tetrapeptide murein units (uncrosslinked, middle of chain) in the periplasm. Murein D,D-carboxypeptidase (murein5p4p) (periplasm) (EC 3.4.16.4), encoded by WP_086508627.1 or WP_086508759.1 or WP_086509526.1.
- Undecaprenyl-diphospho-N-acetylmuramoyl-(N-acetylglucosamine)-L-ala-D-glu-meso-2,6-diaminopimeloyl-D-ala-D-ala [cytosol] + Two linked disacharide pentapeptide murein units (uncrosslinked, middle of chain) [periplasm] -> H+ [cytosol] + Undecaprenyl diphosphate [cytosol] + Three linked disacharide pentapeptide murein units (uncrosslinked, middle of chain) [periplasm]. Murein polymerizing transglycosylase 2 (three linked units), encoded by C4S71_RS21490 [WP_086509310_1] or WP_086510041.1 or mtgA [WP_086511894_1] or (murJ [WP_086508060_1] and WP_086510041.1).
- Three linked disacharide pentapeptide murein units (uncrosslinked, middle of chain) -> 2 D-Alanine + Three disacharide linked murein units (pentapeptide crosslinked tetrapeptide (A2pm->D-ala) tetrapeptide corsslinked tetrapeptide (A2pm->D-ala)) (middle of chain) in the periplasm. Murein crosslinking transpeptidase 1A:(A2pm->D-ala) (periplasm), encoded by mrdA [WP_086508699_1] or C4S71_RS21490 [WP_086509310_1] or WP_086509824.1 or WP_086510041.1.
- H2O + Three disacharide linked murein units (pentapeptide crosslinked tetrapeptide (A2pm->D-ala) tetrapeptide corsslinked tetrapeptide (A2pm->D-ala)) (middle of chain) -> D-Alanine + Three disacharide linked murein units (tetrapeptide crosslinked tetrapeptide (A2pm->D-ala) & tetrapeptide corsslinked tetrapeptide (A2pm->D-ala)) (middle of chain) in the periplasm. Murein D,D-carboxypeptidase (murein5px4px4p) (periplasm) (EC 3.4.16.4), encoded by WP_086508627.1 or WP_086508759.1 or WP_086509526.1.

Subsystem: Murein Biosynthesis